# Nucleotide Excision Repair (SMP0063644, PW064622)

Organism: Mus musculus
Category: Metabolite Pathway / Metabolic
Propagated by homology from PW000457

## Description
In order to pass genetic information from one generation to the next, all organisms must accurately replicate their genomes during each cell division. This includes the nuclear genome and mitochondrial and chloroplast genomes. These are normally replicated with high fidelity that is achieved through the action of accurate DNA repair. Nucleotide Excision Repair is one os several mechanisms of DNA repair. Nucleotide excision repair (NER) operates on base damage caused by exogenous agents (such as mutagenic and carcinogenic chemicals and photoproducts generated by sunlight exposure) that cause alterations in the chemistry and structure of the DNA duplex . Such damage is recognized by a protein called XPC, which is stably bound to another protein called HHRAD23B (R23). The binding of the XPC–HHRAD23 heterodimeric subcomplex is followed by the binding of several other proteins (XPA, RPA, TFIIH and XPG). Of these, XPA and RPA are believed to facilitate specific recognition of base damage. TFIIH is a subcomplex of the RNA polymerase II transcription initiation machinery which also operates during NER. It consists of six subunits and contains two DNA helicase activities (XPB and XPD) that unwind the DNA duplex in the immediate vicinity of the base damage. This local denaturation generates a bubble in the DNA, the ends of which comprise junctions between duplex and single-stranded DNA. The subsequent binding of the ERCC1–XPF heterodimeric subcomplex generates a completely assembled NER multiprotein complex. XPG is a duplex/single-stranded DNA endonuclease that cuts the damaged strand at such junctions 3’ to the site of base damage. Conversely, the ERCC1–XPF heterodimeric protein is a duplex/single-stranded DNA endonuclease that cuts the damaged strand at such junctions 5’ to the site of base damage. This bimodal incision generates an oligonucleotide fragment 27–30 nucleotides in length which includes the damaged base. This fragment is excised from the genome, concomitant with restoring the potential 27–30 nucleotide gap by repair synthesis. Repair synthesis requires DNA polymerases or , as well as the accessory replication proteins PCNA, RPA and RFC. The covalent integrity of the damaged strand is then restored by DNA ligase. Collectively, these biochemical events return the damaged DNA to its native chemistry and configuration. ERCC1, excision repair cross-complementing 1; PCNA, proliferating cell nuclear antigen; POL, polymerase; RFC, replication factor C; RPA, replication protein A; TFIIH, transcription factor IIH; XP, xeroderma pigmentosum.

## References
PMID 18166979, PMID 11900249, PMID 8808275, PMID 15489334, PMID 12815074, PMID 8127648